One subsystem of AGORA2 Slackia piriformis YIT 12062, a genome-scale metabolic model of Slackia piriformis YIT 12062, version 2.01: 11 reactions and 33 genes.

- Citrate <=> cis-Aconitate + H2O in the cytosol. aconitase (half-reaction A, Citrate hydro-lyase) (EC 4.2.1.3), encoded by unknown gene and g.27488.CDS.975. MetaNetX MNXR443.
- cis-Aconitate + H2O <=> Isocitrate in the cytosol. aconitase (half-reaction B, Isocitrate hydro-lyase) (EC 4.2.1.3), encoded by g.27488.CDS.975 and unknown gene. MetaNetX MNXR30609.
- Isocitrate + NADP+ => 2-Oxoglutarate + CO2 + NADPH in the cytosol. Isocitrate Dehydrogenase (NADP) (EC 1.1.1.42), encoded by 742818.3.307_7.peg.
- CO2 + Reduced ferredoxin + Succinyl-CoA <=> 2-Oxoglutarate + CoA + Oxidized ferredoxin + H+ in the cytosol. 2-oxoglutarate synthase (rev) (EC 1.2.7.3), encoded by 742818.3.682_17.peg or 742818.3.683_15.peg or 742818.3.684_14.peg or 742818.3.685_16.peg. MetaNetX MNXR84838.
- Citrate + CoA + H+ <=> Acetyl-CoA + H2O + Oxaloacetate in the cytosol. Oxaloacetate synthase, reversible (EC 2.3.3.1, 2.3.3.3, 4.1.3.7), encoded by 742818.3.1692.peg. MetaNetX MNXR1298.
- ITP(3-) + Oxaloacetate => CO2 + IDP(3-) + Phosphoenolpyruvate in the cytosol. ITP oxaloacetate carboxy lyase adding ITP phosphoenolpyruvate forming, irreversible, encoded by g.27488.CDS.481 or g.27488.CDS.938.
- ATP + Bicarbonate + Pyruvate => ADP + H+ + Oxaloacetate + phosphate in the cytosol. pyruvate carboxylase (EC 6.4.1.1), encoded by g.27488.CDS.1386. MetaNetX MNXR4112.
- FADH2 + Ubiquinone-8 <=> FAD + Ubiquinol-8 in the cytosol. succinate dehyrdogenase (EC 1.3.99.1), encoded by unknown gene and g.27488.CDS.1873. MetaNetX MNXR84240.
- Fumarate + Ubiquinol-8 => Ubiquinone-8 + Succinate in the cytosol. fumarate reductase (EC 1.3.99.1), no gene assigned.
- FAD + Succinate <=> FADH2 + Fumarate in the cytosol. succinate dehydrogenase (EC 1.3.5.2), encoded by (unknown gene and g.27488.CDS.1873 and unknown gene) or (g.27488.CDS.931 or g.27488.CDS.1542 or g.27488.CDS.1539 or g.27488.CDS.936 or g.27488.CDS.1925 or g.27488.CDS.771 or g.27488.CDS.1103 or g.27488.CDS.76 or g.27488.CDS.378 or g.27488.CDS.114 or g.27488.CDS.1949 or g.27488.CDS.876 or g.27488.CDS.1669 or g.27488.CDS.1630 or g.27488.CDS.1382 or g.27488.CDS.417 or g.27488.CDS.124 or g.27488.CDS.1355 or g.27488.CDS.1287 or g.27488.CDS.1054 or g.27488.CDS.1259). MetaNetX MNXR82874.
- Fumarate + H2O <=> L-malate in the cytosol. Fumarase (EC 4.2.1.2), encoded by 742818.3.449.peg. Rhea 12463; KEGG R01082; MetaNetX MNXR99705.

Genes: g.27488.CDS.975, 742818.3.449.peg, 742818.3.307_7.peg, g.27488.CDS.481, g.27488.CDS.938, 742818.3.1692.peg, 742818.3.682_17.peg, 742818.3.683_15.peg, 742818.3.684_14.peg, 742818.3.685_16.peg, g.27488.CDS.1386, g.27488.CDS.1873, g.27488.CDS.931, g.27488.CDS.1542, g.27488.CDS.1539, g.27488.CDS.936, g.27488.CDS.1925, g.27488.CDS.771, g.27488.CDS.1103, g.27488.CDS.76, g.27488.CDS.378, g.27488.CDS.114, g.27488.CDS.1949, g.27488.CDS.876, g.27488.CDS.1669, g.27488.CDS.1630, g.27488.CDS.1382, g.27488.CDS.417, g.27488.CDS.124, g.27488.CDS.1355, g.27488.CDS.1287, g.27488.CDS.1054, g.27488.CDS.1259

Subsystem: Citric acid cycle